Organism: Achromobacter insuavis. Proteins placed by automatic annotation (unreviewed entries).

Sub-pathway: glutathione from L-cysteine and L-glutamate
Step 1 of 2: glutamate--cysteine ligase (EC 6.3.2.2). Genes: gshA (LMG26845_03578, A0A6J5AFS7)
  L-cysteine + L-glutamate + ATP = gamma-L-glutamyl-L-cysteine + ADP + phosphate + H(+) [RHEA:13285]
Step 2 of 2: glutathione synthase (EC 6.3.2.3). Genes: gshB (LMG26845_04353, A0A6J5I1F9)
  gamma-L-glutamyl-L-cysteine + glycine + ATP = glutathione + ADP + phosphate + H(+) [RHEA:13557]

Pathway: glutathione biosynthesis (sulfur metabolism) in Achromobacter insuavis.
